Organism: Brassica napus
Source: MapMan bin assignment (PLAZA 5.0)

Ku70-Ku80 helicase complex (4):
A06p12870, A08p05330, C05p15280, C08p05620

KU-helicase-associated exonuclease (2):
A04p08240, C04p41950

LIG4-XRCC4 ligase complex (4):
A01p31980, C01p40990, A10p14520, C09p48970

Protein ADP-ribosyltransferase (2):
C09p54120 A10p18350

Ligase (1):
C06p40110

MapMan bin: DNA damage response > nonhomologous end-joining (NHEJ) repair
Identifier: 14.4
Parent bin: DNA damage response
Child terms with annotated genes: DNA damage response > nonhomologous end-joining (NHEJ) repair > Ku70-Ku80 helicase complex (4); DNA damage response > nonhomologous end-joining (NHEJ) repair > KU-helicase-associated DNA exonuclease (WEX) (2); DNA damage response > nonhomologous end-joining (NHEJ) repair > LIG4-XRCC4 ligase complex (4); DNA damage response > nonhomologous end-joining (NHEJ) repair > protein ADP-ribosyltransferase (PARP3) (2); DNA damage response > nonhomologous end-joining (NHEJ) repair > DNA ligase (LIG6) (1)
